Cell wall polysaccharide biosynthesis in Corynebacterium silvaticum

Class: Cell wall biogenesis. Proteins placed by automatic annotation (unreviewed entries).

Other members. Genes: CBE74_00685 (A0A7Y4P9Y6)
